# Riboflavin metabolism - Alicyclobacillus fastidiosus
KEGG pathway afas00740
Organism: Alicyclobacillus fastidiosus (Prokaryotes > Bacteria > Bacilli > Alicyclobacillus)
Derived from the reference map by orthology, which does not show that the pathway is active here.
Class: Metabolism > Metabolism of cofactors and vitamins

[Riboflavin biosynthesis, plants and bacteria, GTP => riboflavin/FMN/FAD (module M00125, partly present)]
(1) GTP => 2,5-Diamino-6-(5-phospho-D-ribosylamino)pyrimidin-4(3H)-one. GTP + 4 H2O <=> Formate + 2,5-Diamino-6-(5-phospho-D-ribosylamino)pyrimidin-4(3H)-one + 2 Orthophosphate (R00425, EC 3.5.4.25). Catalysed by 3,4-dihydroxy 2-butanone 4-phosphate synthase / GTP cyclohydrolase II: NZD89_05395.
(2) 2,5-Diamino-6-(5-phospho-D-ribosylamino)pyrimidin-4(3H)-one => 5-Amino-6-(5'-phosphoribosylamino)uracil. 2,5-Diamino-6-(5-phospho-D-ribosylamino)pyrimidin-4(3H)-one + H2O <=> 5-Amino-6-(5'-phosphoribosylamino)uracil + Ammonia (R03459, EC 3.5.4.26). Catalysed by diaminohydroxyphosphoribosylaminopyrimidine deaminase / 5-amino-6-(5-phosphoribosylamino)uracil reductase: ribD (NZD89_05385).
(3) 5-Amino-6-(5'-phosphoribosylamino)uracil => 5-Amino-6-(5'-phospho-D-ribitylamino)uracil. 5-Amino-6-(5'-phospho-D-ribitylamino)uracil + NADP+ <=> 5-Amino-6-(5'-phosphoribosylamino)uracil + NADPH + H+ (R03458, EC 1.1.1.193). Catalysed by diaminohydroxyphosphoribosylaminopyrimidine deaminase / 5-amino-6-(5-phosphoribosylamino)uracil reductase: ribD.
(4) 5-Amino-6-(5'-phospho-D-ribitylamino)uracil => 5-Amino-6-(1-D-ribitylamino)uracil. Reaction R07280. No gene is listed for this step.
(5) New starting compound: D-Ribulose 5-phosphate => L-3,4-Dihydroxybutan-2-one 4-phosphate. D-Ribulose 5-phosphate <=> L-3,4-Dihydroxybutan-2-one 4-phosphate + Formate (R07281, EC 4.1.99.12). Catalysed by 3,4-dihydroxy 2-butanone 4-phosphate synthase / GTP cyclohydrolase II: NZD89_05395.
(6) 5-Amino-6-(1-D-ribitylamino)uracil + L-3,4-Dihydroxybutan-2-one 4-phosphate => 6,7-Dimethyl-8-(D-ribityl)lumazine. 5-Amino-6-(1-D-ribitylamino)uracil + L-3,4-Dihydroxybutan-2-one 4-phosphate <=> 6,7-Dimethyl-8-(D-ribityl)lumazine + 2 H2O + Orthophosphate (R04457, EC 2.5.1.78). Catalysed by 6,7-dimethyl-8-ribityllumazine synthase: ribE (NZD89_05400).
(7) 6,7-Dimethyl-8-(D-ribityl)lumazine => Riboflavin. 2 6,7-Dimethyl-8-(D-ribityl)lumazine <=> Riboflavin + 5-Amino-6-(1-D-ribitylamino)uracil (R00066, EC 2.5.1.9). Catalysed by riboflavin synthase: NZD89_05390.
(8) Riboflavin => FMN. ATP + Riboflavin <=> ADP + FMN (R00549, EC 2.7.1.26). Catalysed by riboflavin kinase / FMN adenylyltransferase: NZD89_17490.
(9) FMN => FAD. ATP + FMN <=> Diphosphate + FAD (R00161, EC 2.7.7.2). Catalysed by riboflavin kinase / FMN adenylyltransferase: NZD89_17490.

[Further reactions]
- Reduced FMN => Dimethylbenzimidazole. Reduced FMN + Oxygen <=> Dimethylbenzimidazole + D-Erythrose 4-phosphate + H2O (R09083, EC 1.13.11.79). Catalysed by 5,6-dimethylbenzimidazole synthase: bluB (NZD89_11185).
- Dimethylallyl phosphate + Reduced FMN => Prenylated FMNH2. Dimethylallyl phosphate + Reduced FMN <=> Prenylated FMNH2 + Orthophosphate (R11225, EC 2.5.1.129). Catalysed by flavin prenyltransferase: NZD89_12660, NZD89_16940, NZD89_19800.
- FMN => Reduced FMN. Reduced FMN + NADP+ <=> FMN + NADPH + H+ (R05706, EC 1.5.1.38). Catalysed by FMN reductase: ssuE (NZD89_16480).
- Dimethylallyl diphosphate => Dimethylallyl phosphate. Dimethylallyl diphosphate + H2O <=> Dimethylallyl phosphate + Orthophosphate (R12896, EC 3.6.1.-). Catalysed by ADP-ribose diphosphatase: NZD89_13685.
- Prenol => Dimethylallyl phosphate. Prenol + ATP <=> Dimethylallyl phosphate + ADP (R12897, EC 2.7.1.-). Catalysed by hydroxyethylthiazole kinase: thiM (NZD89_07720).
